L-isoleucine biosynthesis in Roseimicrobium gellanilyticum

Class: Amino-acid biosynthesis. Proteins placed by automatic annotation (unreviewed entries).

Sub-pathway: 2-oxobutanoate from pyruvate
Step 1 of 3: (R)-citramalate synthase (EC 2.3.3.21). Genes: DES53_108211 (A0A366HFP7)
  pyruvate + acetyl-CoA + H2O = (3R)-citramalate + CoA + H(+) [RHEA:19045]

Sub-pathway: L-isoleucine from 2-oxobutanoate
Step 1 of 4: acetolactate synthase (EC 2.2.1.6). Genes: DES53_103136 (A0A366HQK2), DES53_103139 (A0A366HRG6)
  2 pyruvate + H(+) = (2S)-2-acetolactate + CO2 [RHEA:25249]
Step 2 of 4: ketol-acid reductoisomerase (NADP(+)) (EC 1.1.1.86); ketol-acid reductoisomerase [NAD(P)(+)] (EC 1.1.1.383). Genes: ilvC (DES53_105279, A0A366HLS3)
  (2R)-2,3-dihydroxy-3-methylbutanoate + NADP(+) = (2S)-2-acetolactate + NADPH + H(+) [RHEA:22068]
  (2R,3R)-2,3-dihydroxy-3-methylpentanoate + NADP(+) = (S)-2-ethyl-2-hydroxy-3-oxobutanoate + NADPH + H(+) [RHEA:13493]
Step 3 of 4: dihydroxy-acid dehydratase (EC 4.2.1.9). Genes: ilvD (DES53_105118, A0A366HL99)
  (2R)-2,3-dihydroxy-3-methylbutanoate = 3-methyl-2-oxobutanoate + H2O [RHEA:24809]
  (2R,3R)-2,3-dihydroxy-3-methylpentanoate = (S)-3-methyl-2-oxopentanoate + H2O [RHEA:27694]
Step 3 of 4: dihydroxy-acid dehydratase (EC 4.2.1.9). Genes: ilvD (DES53_11161, A0A366H8V8)
  (2R,3R)-2,3-dihydroxy-3-methylpentanoate = (S)-3-methyl-2-oxopentanoate + H2O [RHEA:27694]
  (2R)-2,3-dihydroxy-3-methylbutanoate = 3-methyl-2-oxobutanoate + H2O [RHEA:24809]
Step 4 of 4: branched-chain-amino-acid transaminase (EC 2.6.1.42). Genes: ilvE (DES53_113119, A0A366H7M3)
  L-isoleucine + 2-oxoglutarate = (S)-3-methyl-2-oxopentanoate + L-glutamate [RHEA:24801]
  L-valine + 2-oxoglutarate = 3-methyl-2-oxobutanoate + L-glutamate [RHEA:24813]
  L-leucine + 2-oxoglutarate = 4-methyl-2-oxopentanoate + L-glutamate [RHEA:18321]
